Organism: Pedobacter duraquae. Proteins placed by automatic annotation (unreviewed entries).

Sub-pathway: 2-hydroxy-3-oxobutyl phosphate from D-ribulose 5-phosphate
Step 1 of 1: 3,4-dihydroxy-2-butanone-4-phosphate synthase (EC 4.1.99.12). Genes: ribB (CLV32_4224, A0A4R6ICC7)
  D-ribulose 5-phosphate = (2S)-2-hydroxy-3-oxobutyl phosphate + formate + H(+) [RHEA:18457]
Step 1 of 1: 3,4-dihydroxy-2-butanone-4-phosphate synthase (EC 4.1.99.12); GTP cyclohydrolase II (EC 3.5.4.25). Genes: ribBA (CLV32_2325, A0A4R6IMV3)
  D-ribulose 5-phosphate = (2S)-2-hydroxy-3-oxobutyl phosphate + formate + H(+) [RHEA:18457]
  GTP + 4 H2O = 2,5-diamino-6-hydroxy-4-(5-phosphoribosylamino)-pyrimidine + formate + 2 phosphate + 3 H(+) [RHEA:23704]

Sub-pathway: 5-amino-6-(D-ribitylamino)uracil from GTP
Step 2 of 4: diaminohydroxyphosphoribosylaminopyrimidine deaminase (EC 3.5.4.26); 5-amino-6-(5-phosphoribosylamino)uracil reductase (EC 1.1.1.193). Genes: CLV32_3263 (A0A4R6IEC1)
  2,5-diamino-6-hydroxy-4-(5-phosphoribosylamino)-pyrimidine + H2O + H(+) = 5-amino-6-(5-phospho-D-ribosylamino)uracil + NH4(+) [RHEA:21868]
  5-amino-6-(5-phospho-D-ribitylamino)uracil + NADP(+) = 5-amino-6-(5-phospho-D-ribosylamino)uracil + NADPH + H(+) [RHEA:17845]

Sub-pathway: riboflavin from 2-hydroxy-3-oxobutyl phosphate and 5-amino-6-(D-ribitylamino)uracil
Step 1 of 2: 6,7-dimethyl-8-ribityllumazine synthase (EC 2.5.1.78). Genes: ribH (CLV32_2822, A0A4R6IIG8)
  (2S)-2-hydroxy-3-oxobutyl phosphate + 5-amino-6-(D-ribitylamino)uracil = 6,7-dimethyl-8-(1-D-ribityl)lumazine + phosphate + 2 H2O + H(+) [RHEA:26152]

Pathway: riboflavin biosynthesis (cofactor biosynthesis) in Pedobacter duraquae.
